Protein homeostasis > ubiquitin-proteasome system > ubiquitin-fold protein conjugation > Cullin-based ubiquitylation complexes > CUL3-BTB E3 ubiquitin ligase complexes > BTB/POZ substrate adaptor activities > substrate adaptor (DOT3)
Beta vulgaris subsp. vulgaris, MapMan bin assignment (MapMan store resource 534)

Identifier: 19.2.2.8.2.2.10
Parent bin: Protein homeostasis > ubiquitin-proteasome system > ubiquitin-fold protein conjugation > Cullin-based ubiquitylation complexes > CUL3-BTB E3 ubiquitin ligase complexes > BTB/POZ substrate adaptor activities

Genes assigned to this bin (1):
- bv7_167550_cfuw
